Galactose metabolism in Homo sapiens
Subsystem of ecHepG2_batch (ecModels, ecHepG2), a genome-scale metabolic model of Homo sapiens. It holds 50 reactions and 20 genes.

1. (arm) (arm_HMR_4130)
   ATP + galactose => pmet_HMR_4130  (cytosol)
   Genes: GALK1 or GALK2

2. (No1) (HMR_4130No1)
   pmet_HMR_4130 [cytosol] + 3.1928e-05 prot_P51570 [extracellular] => ADP [cytosol] + alpha-D-galactose-1-phosphate [cytosol]
   Genes: GALK1

3. (No1) (HMR_8767No1)
   alpha-D-galactose-1-phosphate [cytosol] + UTP [cytosol] + 2.8345e-06 prot_P07902 [extracellular] => PPi [cytosol] + UDP-galactose [cytosol]
   Genes: GALT

4. (No1) (HMR_4128No1)
   UDP-galactose [cytosol] + 4.4587e-09 prot_Q14376 [extracellular] => UDP-glucose [cytosol]
   Genes: GALE

5. (No1) (HMR_4132No1)
   galactose-1-phosphate [cytosol] + UDP-glucose [cytosol] + 2.8345e-06 prot_P07902 [extracellular] => glucose-1-phosphate [cytosol] + UDP-galactose [cytosol]
   Genes: GALT

6. (No1) (HMR_3944No1)
   glucose-1-phosphate [cytosol] + UTP [cytosol] + 2.9728e-06 prot_Q16851 [extracellular] => PPi [cytosol] + UDP-glucose [cytosol]
   Genes: UGP2

7. (reversible) (No1) (HMR_4128_REVNo1)
   UDP-glucose [cytosol] + 4.4587e-09 prot_Q14376 [extracellular] => UDP-galactose [cytosol]
   Genes: GALE

8. (No1) (HMR_4131No1)
   glucose-1-phosphate [cytosol] + UDP-galactose [cytosol] + 9.8155e-07 prot_P07902 [extracellular] => alpha-D-galactose-1-phosphate [cytosol] + UDP-glucose [cytosol]
   Genes: GALT

9. (reversible) (No1) (HMR_4131_REVNo1)
   alpha-D-galactose-1-phosphate [cytosol] + UDP-glucose [cytosol] + 2.8345e-06 prot_P07902 [extracellular] => glucose-1-phosphate [cytosol] + UDP-galactose [cytosol]
   Genes: GALT

10. (No2) (HMR_4130No2)
   pmet_HMR_4130 [cytosol] + 0.00011111 prot_Q01415 [extracellular] => ADP [cytosol] + alpha-D-galactose-1-phosphate [cytosol]
   Genes: GALK2

11. (arm) (arm_HMR_4303)
   H2O + sucrose => pmet_HMR_4303  (extracellular)
   Genes: GAA or GANC

12. (No1) (HMR_4303No1)
   3.2873e-07 prot_P10253 + pmet_HMR_4303 => fructose + glucose  (extracellular)
   Genes: GAA

13. (No2) (HMR_4303No2)
   3.2873e-07 prot_Q8TET4 + pmet_HMR_4303 => fructose + glucose  (extracellular)
   Genes: GANC

14. (arm) (arm_HMR_4414)
   ATP + galactose => pmet_HMR_4414  (cytosol)
   Genes: GALK1 or GALK2 or FAM227B

15. (No1) (HMR_4414No1)
   3.1928e-05 prot_P51570 [extracellular] + pmet_HMR_4414 [cytosol] => ADP [cytosol] + galactose-1-phosphate [cytosol]
   Genes: GALK1

16. (No2) (HMR_4414No2)
   0.00011111 prot_Q01415 [extracellular] + pmet_HMR_4414 [cytosol] => ADP [cytosol] + galactose-1-phosphate [cytosol]
   Genes: GALK2

17. (No3) (HMR_4414No3)
   pmet_HMR_4414 [cytosol] + 3.1928e-05 prot_Q96M60 [extracellular] => ADP [cytosol] + galactose-1-phosphate [cytosol]
   Genes: FAM227B

18. (arm) (arm_HMR_4415)
   H2O + lactose => pmet_HMR_4415  (extracellular)
   Genes: GLB1L or GLB1

19. (No1) (HMR_4415No1)
   pmet_HMR_4415 + 8.2183e-06 prot_Q6UWU2 => galactose + glucose  (extracellular)
   Genes: GLB1L

20. (No2) (HMR_4415No2)
   pmet_HMR_4415 + 4.4092e-08 prot_P16278 => galactose + glucose  (extracellular)
   Genes: GLB1

21. (arm) (arm_HMR_4416)
   galactosylglycerol + H2O => pmet_HMR_4416  (extracellular)
   Genes: GLA or GLB1 or RPL36A

22. (No1) (HMR_4416No1)
   pmet_HMR_4416 + 2.7778e-11 prot_P06280 => galactose + glycerol  (extracellular)
   Genes: GLA

23. (No2) (HMR_4416No2)
   1.9069e-06 prot_P16278 + pmet_HMR_4416 => galactose + glycerol  (extracellular)
   Genes: GLB1

24. (No3) (HMR_4416No3)
   pmet_HMR_4416 + 2.7778e-11 prot_P83881 => galactose + glycerol  (extracellular)
   Genes: RPL36A

25. (arm) (arm_HMR_7674)
   glucose + UDP-galactose => pmet_HMR_7674  (Golgi apparatus)
   Genes: B4GALT1 or B4GALT2

26. (No1) (HMR_7674No1)
   pmet_HMR_7674 [Golgi apparatus] + 5.4616e-08 prot_P15291 [extracellular] => lactose [Golgi apparatus] + UDP [Golgi apparatus]
   Genes: B4GALT1

27. (No2) (HMR_7674No2)
   pmet_HMR_7674 [Golgi apparatus] + 5.4616e-08 prot_O60909 [extracellular] => lactose [Golgi apparatus] + UDP [Golgi apparatus]
   Genes: B4GALT2

28. (No1) (HMR_8761No1)
   ATP [cytosol] + D-tagatose [cytosol] + 2.5025e-05 prot_P50053 [extracellular] => ADP [cytosol] + D-tagatose-6-phosphate [cytosol]
   Genes: KHK

29. (arm) (arm_HMR_4775)
   D-tagatose-6-phosphate + ITP => pmet_HMR_4775  (cytosol)
   Genes: PFKP or PFKL or PFKM

30. (No1) (HMR_4775No1)
   7.7809e-07 prot_Q01813 [extracellular] + pmet_HMR_4775 [cytosol] => IDP [cytosol] + tagatose-1,6-bisphosphate [cytosol]
   Genes: PFKP

31. (reversible) (arm) (arm_HMR_4775_REV)
   IDP + tagatose-1,6-bisphosphate => pmet_HMR_4775_REV  (cytosol)
   Genes: PFKP or PFKL or PFKM

32. (reversible) (No1) (HMR_4775_REVNo1)
   7.7809e-07 prot_Q01813 [extracellular] + pmet_HMR_4775_REV [cytosol] => D-tagatose-6-phosphate [cytosol] + ITP [cytosol]
   Genes: PFKP

33. (arm) (arm_HMR_8762)
   D-tagatose-6-phosphate => pmet_HMR_8762  (cytosol)
   Genes: ALDOC or ALDOA

34. (No1) (HMR_8762No1)
   4.6529e-06 prot_P09972 [extracellular] + pmet_HMR_8762 [cytosol] => DHAP [cytosol] + glyceraldehyde [cytosol]
   Genes: ALDOC

35. (reversible) (arm) (arm_HMR_8762_REV)
   DHAP + glyceraldehyde => pmet_HMR_8762_REV  (cytosol)
   Genes: ALDOC or ALDOA

36. (reversible) (No1) (HMR_8762_REVNo1)
   4.6529e-06 prot_P09972 [extracellular] + pmet_HMR_8762_REV [cytosol] => D-tagatose-6-phosphate [cytosol]
   Genes: ALDOC

37. (reversible) (arm) (arm_HMR_4774_REV)
   CTP + D-tagatose-6-phosphate => pmet_HMR_4774_REV  (cytosol)
   Genes: PFKP or PFKL or PFKM

38. (reversible) (No1) (HMR_4774_REVNo1)
   7.7809e-07 prot_Q01813 [extracellular] + pmet_HMR_4774_REV [cytosol] => CDP [cytosol] + tagatose-1,6-bisphosphate [cytosol]
   Genes: PFKP

39. (arm) (arm_HMR_4774)
   CDP + tagatose-1,6-bisphosphate => pmet_HMR_4774  (cytosol)
   Genes: PFKP or PFKL or PFKM

40. (No1) (HMR_4774No1)
   7.7809e-07 prot_Q01813 [extracellular] + pmet_HMR_4774 [cytosol] => CTP [cytosol] + D-tagatose-6-phosphate [cytosol]
   Genes: PFKP

41. (No2) (HMR_4774No2)
   7.7809e-07 prot_P17858 [extracellular] + pmet_HMR_4774 [cytosol] => CTP [cytosol] + D-tagatose-6-phosphate [cytosol]
   Genes: PFKL

42. (No3) (HMR_4774No3)
   7.7809e-07 prot_P08237 [extracellular] + pmet_HMR_4774 [cytosol] => CTP [cytosol] + D-tagatose-6-phosphate [cytosol]
   Genes: PFKM

43. (reversible) (No2) (HMR_4774_REVNo2)
   7.7809e-07 prot_P17858 [extracellular] + pmet_HMR_4774_REV [cytosol] => CDP [cytosol] + tagatose-1,6-bisphosphate [cytosol]
   Genes: PFKL

44. (reversible) (No3) (HMR_4774_REVNo3)
   7.7809e-07 prot_P08237 [extracellular] + pmet_HMR_4774_REV [cytosol] => CDP [cytosol] + tagatose-1,6-bisphosphate [cytosol]
   Genes: PFKM

45. (reversible) (No2) (HMR_8762_REVNo2)
   4.6529e-06 prot_P04075 [extracellular] + pmet_HMR_8762_REV [cytosol] => D-tagatose-6-phosphate [cytosol]
   Genes: ALDOA

46. (No2) (HMR_8762No2)
   4.6529e-06 prot_P04075 [extracellular] + pmet_HMR_8762 [cytosol] => DHAP [cytosol] + glyceraldehyde [cytosol]
   Genes: ALDOA

47. (reversible) (No2) (HMR_4775_REVNo2)
   7.7809e-07 prot_P17858 [extracellular] + pmet_HMR_4775_REV [cytosol] => D-tagatose-6-phosphate [cytosol] + ITP [cytosol]
   Genes: PFKL

48. (reversible) (No3) (HMR_4775_REVNo3)
   7.7809e-07 prot_P08237 [extracellular] + pmet_HMR_4775_REV [cytosol] => D-tagatose-6-phosphate [cytosol] + ITP [cytosol]
   Genes: PFKM

49. (No2) (HMR_4775No2)
   7.7809e-07 prot_P17858 [extracellular] + pmet_HMR_4775 [cytosol] => IDP [cytosol] + tagatose-1,6-bisphosphate [cytosol]
   Genes: PFKL

50. (No3) (HMR_4775No3)
   7.7809e-07 prot_P08237 [extracellular] + pmet_HMR_4775 [cytosol] => IDP [cytosol] + tagatose-1,6-bisphosphate [cytosol]
   Genes: PFKM